A KEGG organism pathway
Organism: Rhinolophus ferrumequinum (greater horseshoe bat) (Eukaryotes > Animals > Mammals > Chiroptera)
Genes are placed on KEGG's reference pathway by orthology. The organism may not use every step.

## Interactions and regulation (reference wiring, genes placed by orthology)
  Angiotensin (1-7) activates MAS1.
  Alamandine activates MRGPRD.
  REN activates ATP6AP2.
  Angiotensin II activates AGTR1.
  Angiotensin A activates AGTR1.
  Angiotensin IV activates LNPEP.
  Angiotensin III activates AGTR1.

## Genes
  LNPEP (117025328): leucyl-cystinyl aminopeptidase [K01257; EC 3.4.11.3]
  117012687: LOW QUALITY PROTEIN: angiotensin-converting enzyme-like protein Ace3 [K01283; EC 3.4.15.1]
  ACE (117012768): angiotensin-converting enzyme isoform X1 [K01283; EC 3.4.15.1]
  PRCP (117031076): lysosomal Pro-X carboxypeptidase isoform X1 [K01285; EC 3.4.16.2]
  117024207: cathepsin G-like [K01319; EC 3.4.21.20]
  PREP (117020609): prolyl endopeptidase [K01322; EC 3.4.21.26]
  117016273: LOW QUALITY PROTEIN: kallikrein-1-like [K01325; EC 3.4.21.35]
  117019016: LOW QUALITY PROTEIN: kallikrein-1-like [K01325; EC 3.4.21.35]
  KLK1 (117035625): kallikrein-1 [K01325; EC 3.4.21.35]
  117023498: chymase-like [K01329; EC 3.4.21.39]
  REN (117015129): renin [K01380; EC 3.4.23.15]
  MME (117033273): neprilysin [K01389; EC 3.4.24.11]
  THOP1 (117038291): thimet oligopeptidase isoform X1 [K01392; EC 3.4.24.15]
  NLN (117025296): neurolysin, mitochondrial isoform X1 [K01393; EC 3.4.24.16]
  AGTR1 (117013699): type-1 angiotensin II receptor [K04166]
  MAS1 (117015973): proto-oncogene Mas [K04303]
  MRGPRD (117030771): Mas-related G protein-coupled receptor member D [K08392]
  CPA3 (117036872): mast cell carboxypeptidase A [K08780; EC 3.4.17.1]
  ACE2 (117022979): angiotensin-converting enzyme 2 [K09708; EC 3.4.17.23]
  AGT (117018614): angiotensinogen [K09821]
  ANPEP (117018907): aminopeptidase N [K11140; EC 3.4.11.2]
  ENPEP (117022412): glutamyl aminopeptidase [K11141; EC 3.4.11.7]
  CTSA (117016175): lysosomal protective protein [K13289; EC 3.4.16.5]
  ATP6AP2 (117026216): renin receptor [K19514]

Name of this pathway: Renin-angiotensin system - Rhinolophus ferrumequinum (greater horseshoe bat)
KEGG pathway rfq04614
Class: Organismal Systems > Endocrine system
